A KEGG organism pathway
Organism: Ectopseudomonas composti ODT-54
Genes are placed on KEGG's reference pathway by orthology. The organism may not use every step.
Only part of this genome's gene assignments is listed here.

Reactions
5-Phospho-alpha-D-ribose 1-diphosphate + L-Glutamine => 5-Phosphoribosylamine. 5-Phosphoribosylamine + Diphosphate + L-Glutamate <=> L-Glutamine + 5-Phospho-alpha-D-ribose 1-diphosphate + H2O (R01072, EC 2.4.2.14). Catalysed by amidophosphoribosyltransferase: purF (L0Y47_10355).
5'-Phosphoribosyl-N-formylglycinamide => 2-(Formamido)-N1-(5'-phosphoribosyl)acetamidine. ATP + 5'-Phosphoribosyl-N-formylglycinamide + L-Glutamine + H2O <=> ADP + Orthophosphate + 2-(Formamido)-N1-(5'-phosphoribosyl)acetamidine + L-Glutamate (R04463, EC 6.3.5.3). Catalysed by phosphoribosylformylglycinamidine synthase: purL (L0Y47_18885).
2-(Formamido)-N1-(5'-phosphoribosyl)acetamidine => Aminoimidazole ribotide. ATP + 2-(Formamido)-N1-(5'-phosphoribosyl)acetamidine <=> ADP + Orthophosphate + Aminoimidazole ribotide (R04208, EC 6.3.3.1). Catalysed by phosphoribosylformylglycinamidine cyclo-ligase: purM (L0Y47_16440).
1-(5'-Phosphoribosyl)-5-amino-4-imidazolecarboxamide => 1-(5'-Phosphoribosyl)-5-formamido-4-imidazolecarboxamide. 10-Formyltetrahydrofolate + 1-(5'-Phosphoribosyl)-5-amino-4-imidazolecarboxamide <=> Tetrahydrofolate + 1-(5'-Phosphoribosyl)-5-formamido-4-imidazolecarboxamide (R04560, EC 2.1.2.3). Catalysed by phosphoribosylaminoimidazolecarboxamide formyltransferase / IMP cyclohydrolase: purH (L0Y47_03930).
1-(5'-Phosphoribosyl)-5-formamido-4-imidazolecarboxamide <=> IMP. IMP + H2O <=> 1-(5'-Phosphoribosyl)-5-formamido-4-imidazolecarboxamide (R01127, EC 3.5.4.10). Catalysed by phosphoribosylaminoimidazolecarboxamide formyltransferase / IMP cyclohydrolase: purH.
IMP => Inosine. IMP + H2O <=> Inosine + Orthophosphate (R01126, EC 3.1.3.5). Catalysed by 5'/3'-nucleotidase: surE (L0Y47_16580).
AMP => Adenosine. AMP + H2O <=> Adenosine + Orthophosphate (R00183, EC 3.1.3.5). Catalysed by 5'/3'-nucleotidase: surE.
5-Hydroxy-2-oxo-4-ureido-2,5-dihydro-1H-imidazole-5-carboxylate => (S)-Allantoin. 5-Hydroxy-2-oxo-4-ureido-2,5-dihydro-1H-imidazole-5-carboxylate <=> (S)-Allantoin + CO2 (R06604, EC 4.1.1.97). Catalysed by 2-oxo-4-hydroxy-4-carboxy-5-ureidoimidazoline decarboxylase: uraD (L0Y47_15250).
(S)-Allantoin <=> Allantoate. (S)-Allantoin + H2O <=> Allantoate (R02425, EC 3.5.2.5). Catalysed by allantoinase: puuE (L0Y47_15245).
Xanthosine 5'-phosphate => GMP. ATP + Xanthosine 5'-phosphate + Ammonia <=> AMP + Diphosphate + GMP (R01230, EC 6.3.5.2). Catalysed by GMP synthase (glutamine-hydrolysing): guaA (L0Y47_19300).
Xanthosine 5'-phosphate => GMP. ATP + Xanthosine 5'-phosphate + L-Glutamine + H2O <=> AMP + Diphosphate + GMP + L-Glutamate (R01231, EC 6.3.5.2). Catalysed by GMP synthase (glutamine-hydrolysing): guaA.
GMP => Guanosine. GMP + H2O <=> Guanosine + Orthophosphate (R01227, EC 3.1.3.5). Catalysed by 5'/3'-nucleotidase: surE.
dAMP <=> Deoxyadenosine. dAMP + H2O <=> Deoxyadenosine + Orthophosphate (R02088, EC 3.1.3.5). Catalysed by 5'/3'-nucleotidase: surE.
Xanthosine 5'-phosphate => Xanthosine. Xanthosine 5'-phosphate + H2O <=> Xanthosine + Orthophosphate (R02719, EC 3.1.3.5). Catalysed by 5'/3'-nucleotidase: surE.
Urea => HCO3- + Ammonia. Urea + 2 H2O <=> HCO3- + 2 Ammonia (R13420, EC 3.5.1.5). Catalysed by urease subunit alpha: ureC (L0Y47_03805).
ATP => AMP. ATP + H2O <=> AMP + Diphosphate (R00087, EC 3.6.1.9). Catalysed by nucleoside triphosphate diphosphatase: mazG (L0Y47_09505).
dGMP <=> Deoxyguanosine. dGMP + H2O <=> Deoxyguanosine + Orthophosphate (R01968, EC 3.1.3.5). Catalysed by 5'/3'-nucleotidase: surE.
GTP => GMP. GTP + H2O <=> GMP + Diphosphate (R00426, EC 3.6.1.9). Catalysed by nucleoside triphosphate diphosphatase: mazG.
GTP => Guanosine 3'-diphosphate 5'-triphosphate. ATP + GTP <=> AMP + Guanosine 3'-diphosphate 5'-triphosphate (R00429, EC 2.7.6.5). Catalysed by GTP pyrophosphokinase: relA (L0Y47_09500); GTP diphosphokinase / guanosine-3',5'-bis(diphosphate) 3'-diphosphatase: spoT (L0Y47_24710).
Guanosine 3',5'-bis(diphosphate) <=> GDP. Guanosine 3',5'-bis(diphosphate) + H2O <=> GDP + Diphosphate (R00336, EC 3.1.7.2). Catalysed by GTP diphosphokinase / guanosine-3',5'-bis(diphosphate) 3'-diphosphatase: spoT.
ITP => IMP. ITP + H2O <=> IMP + Diphosphate (R00720, EC 3.6.1.66, 3.6.1.8). Catalysed by nucleoside triphosphate diphosphatase: mazG.
ADP-ribose => D-Ribose 5-phosphate. ADP-ribose + H2O <=> AMP + D-Ribose 5-phosphate (R01054, EC 3.6.1.-). Catalysed by ADP compounds hydrolase: nudE (L0Y47_02185).
3'-AMP => Adenosine. 3'-AMP + H2O <=> Adenosine + Orthophosphate (R01562, EC 3.1.3.6). Catalysed by 5'/3'-nucleotidase: surE.
Guanosine 3'-phosphate => Guanosine. Guanosine 3'-phosphate + H2O <=> Guanosine + Orthophosphate (R02148, EC 3.1.3.6). Catalysed by 5'/3'-nucleotidase: surE.
Sulfate => Adenylyl sulfate. ATP + Sulfate <=> Diphosphate + Adenylyl sulfate (R00529, EC 2.7.7.4). Catalysed by sulfate adenylyltransferase subunit 2: cysD (L0Y47_04955).

Name of this pathway: Purine metabolism - Ectopseudomonas composti ODT-54
KEGG pathway ecop00230
Class: Metabolism > Nucleotide metabolism

Modules complete in this genome
De novo purine biosynthesis, PRPP + glutamine => IMP (M00048)
